Glycerol degradation via glycerol kinase pathway in Nonomuraea muscovyensis

Class: Polyol metabolism. Proteins placed by automatic annotation (unreviewed entries).

Sub-pathway: sn-glycerol 3-phosphate from glycerol
Step 1 of 1: glycerol kinase (EC 2.7.1.30). Genes: glpK (FHU36_000333, A0A7X0BVT3), glpK (FHU36_006162, A0A7X0C6V7), glpK (FHU36_006165, A0A7X0C8U6)
  glycerol + ATP = sn-glycerol 3-phosphate + ADP + H(+) [RHEA:21644]
